Clusters of the STRING functional association network
Organism: Ruminococcus flavefaciens

Sortase domain, and Collagen binding: SFW45549.1, SFW46074.1, SFW46085.1, SFW46096.1, SFW46105.1
Serine-type exopeptidase activity, and Putative peptidoglycan binding domain: SFW50450.1, SFW10699.1, SFW10702.1, SFW10705.1, SFW34120.1, SFW34228.1
Mostly uncharacterized, incl. CorA-like Mg2+ transporter protein, and DNA-binding HTH domain, TetR-type: SFW53283.1, SFW53294.1, SFW19560.1, SFW19576.1, SFW19586.1, SFW27166.1, SFW27176.1, SFW27187.1, SFW36582.1, SFW36593.1, SFW36620.1
Mixed, incl. CorA-like Mg2+ transporter protein, and DNA-binding HTH domain, TetR-type: SFW53283.1, SFW53294.1, SFW27166.1, SFW27176.1, SFW27187.1
Mixed, incl. Alditol metabolic process, and TraX protein: SFW49807.1, SFW54463.1, SFW54473.1, SFW10912.1, rex, SFW15030.1, SFW15053.1, SFW15066.1, SFW15079.1, SFW15090.1, SFW15101.1, SFW15115.1, SFW20480.1, SFW20500.1, SFW34282.1, SFW38434.1, SFW38448.1, SFW38535.1, coaD, SFW38561.1, SFW45113.1, SFW45125.1, SFW45133.1, SFW45148.1
Mixed, incl. TraX protein, and Type 1 protein exporter: SFW54463.1, SFW54473.1, SFW10912.1, rex, SFW15030.1, SFW15053.1, SFW15066.1, SFW15079.1, SFW15090.1, SFW15101.1, SFW15115.1, SFW20480.1, SFW20500.1, SFW34282.1
Type 1 protein exporter, and CoA-binding: rex, SFW15030.1, SFW15053.1, SFW15066.1, SFW15079.1
Mixed, incl. TraX protein, and Arginine biosynthetic process: SFW54463.1, SFW54473.1, SFW10912.1, SFW20480.1, SFW20500.1, SFW34282.1
Mixed, incl. Alditol metabolic process, and Alkaline shock protein Asp23: SFW49807.1, SFW38434.1, SFW38448.1, SFW38535.1, coaD, SFW38561.1, SFW45113.1
Proton-transporting ATP synthase complex, catalytic core F(1), and CF(0): atpC, atpD-2, atpG, atpH, atpF, atpB-2
Mostly uncharacterized, incl. Aminopeptidase activity, and ATPase, AAA-3: SFW53697.1, SFW13549.1, SFW16089.1, SFW16100.1, SFW16114.1, SFW16127.1, SFW28644.1, SFW28669.1, SFW33286.1, SFW33294.1, SFW33305.1, SFW33312.1, SFW33321.1, prmA, SFW33334.1, SFW36570.1, SFW36950.1, SFW41260.1, SFW41283.1, SFW41290.1, SFW41300.1, SFW41311.1, SFW41322.1, SFW41331.1, SFW41342.1, SFW41363.1, SFW45156.1, SFW47492.1, SFW47518.1, SFW47531.1, SFW47544.1, SFW47570.1, SFW47581.1, hslO
Mostly uncharacterized, incl. RNA capping, and Redox-active center: SFW13549.1, SFW28644.1, SFW28669.1, SFW41260.1, SFW41283.1, SFW41290.1, SFW41300.1, SFW41311.1, SFW41322.1, SFW41331.1, SFW41342.1, SFW41363.1, SFW45156.1, SFW47492.1, SFW47518.1, SFW47531.1, SFW47544.1, SFW47570.1, SFW47581.1, hslO
Mostly uncharacterized, incl. RNA capping, and Von Willebrand factor, type A: SFW41260.1, SFW41283.1, SFW41290.1, SFW41300.1, SFW41311.1, SFW41322.1, SFW41331.1, SFW41342.1, SFW41363.1, SFW45156.1, SFW47492.1
Mixed, incl. Von Willebrand factor, type A, and Orn/Lys/Arg decarboxylase, C-terminal: SFW41290.1, SFW41300.1, SFW41311.1, SFW41322.1, SFW41331.1
Mixed, incl. Redox-active center, and Methyltransferase domain 25: SFW47518.1, SFW47531.1, SFW47544.1, SFW47570.1, SFW47581.1, hslO
Mixed, incl. ATPase, AAA-3, and Protein of unknown function DUF58: SFW53697.1, SFW16089.1, SFW16100.1, SFW16114.1, SFW16127.1, SFW33286.1, SFW33294.1, SFW33305.1, SFW33312.1, SFW33321.1, prmA, SFW33334.1, SFW36950.1
Mixed, incl. ATPase, AAA-3, and Protein of unknown function DUF58: SFW33294.1, SFW33305.1, SFW33312.1, SFW33321.1, SFW33334.1
Phosphorelay signal transduction system, and FtsX-like permease family: SFW49915.1, SFW49930.1, SFW50303.1, SFW50312.1, SFW53357.1, SFW53370.1, SFW53453.1, SFW53462.1, SFW13368.1, SFW13381.1, SFW13395.1, SFW13410.1, SFW13419.1, SFW13436.1, SFW21140.1, SFW21151.1, SFW21165.1, SFW21177.1, SFW21192.1, SFW24239.1, SFW24256.1, SFW24267.1, SFW24279.1, SFW24290.1, SFW24305.1, SFW28299.1, SFW28312.1, SFW28324.1, SFW28333.1, SFW30433.1, SFW30440.1, SFW33145.1, SFW33152.1, SFW33906.1, SFW33916.1, SFW34501.1, SFW34513.1, SFW35509.1, SFW35523.1, SFW35551.1, SFW35572.1, SFW37913.1, SFW37927.1, SFW38403.1, SFW38412.1, recG, SFW43691.1, SFW43707.1, SFW45742.1, SFW45768.1, SFW45996.1, SFW46009.1
Phosphorelay signal transduction system, and FtsX-like permease family: SFW49915.1, SFW49930.1, SFW50303.1, SFW50312.1, SFW53357.1, SFW53370.1, SFW53453.1, SFW53462.1, SFW21140.1, SFW21151.1, SFW21165.1, SFW21177.1, SFW21192.1, SFW24239.1, SFW24256.1, SFW24267.1, SFW24279.1, SFW24290.1, SFW24305.1, SFW28299.1, SFW28312.1, SFW28324.1, SFW28333.1, SFW30433.1, SFW30440.1, SFW33145.1, SFW33152.1, SFW33906.1, SFW33916.1, SFW34501.1, SFW34513.1, SFW35509.1, SFW35523.1, SFW35551.1, SFW35572.1, SFW37913.1, SFW37927.1, SFW38403.1, SFW38412.1, recG, SFW43691.1, SFW43707.1, SFW45742.1, SFW45768.1, SFW45996.1, SFW46009.1
Phosphorelay signal transduction system: SFW49915.1, SFW49930.1, SFW50303.1, SFW50312.1, SFW53357.1, SFW53370.1, SFW53453.1, SFW53462.1, SFW21140.1, SFW21151.1, SFW21165.1, SFW21177.1, SFW21192.1, SFW28299.1, SFW28312.1, SFW28324.1, SFW28333.1, SFW30433.1, SFW30440.1, SFW33145.1, SFW33152.1, SFW33906.1, SFW33916.1, SFW34501.1, SFW34513.1, SFW35509.1, SFW35523.1, SFW35551.1, SFW35572.1, SFW37913.1, SFW37927.1, SFW38403.1, SFW38412.1, recG, SFW43691.1, SFW43707.1, SFW45742.1, SFW45768.1, SFW45996.1, SFW46009.1
His Kinase A (phosphoacceptor) domain, and Transcriptional regulatory protein, C terminal: SFW49915.1, SFW49930.1, SFW50303.1, SFW50312.1, SFW53357.1, SFW53370.1, SFW53453.1, SFW53462.1, SFW30433.1, SFW30440.1, SFW33145.1, SFW33152.1, SFW33906.1, SFW33916.1, SFW34501.1, SFW34513.1, SFW37913.1, SFW37927.1, SFW43691.1, SFW43707.1, SFW45742.1, SFW45768.1, SFW45996.1, SFW46009.1
His Kinase A (phosphoacceptor) domain, and OmpR/PhoB-type DNA-binding domain: SFW49915.1, SFW49930.1, SFW50303.1, SFW50312.1, SFW53357.1, SFW53370.1, SFW53453.1, SFW53462.1, SFW33145.1, SFW33152.1, SFW37913.1, SFW37927.1, SFW45742.1, SFW45768.1
His Kinase A (phosphoacceptor) domain, and OmpR/PhoB-type DNA-binding domain: SFW49915.1, SFW49930.1, SFW50303.1, SFW50312.1, SFW53357.1, SFW53370.1
Mixed, incl. PAS domain, and OmpR/PhoB-type DNA-binding domain: SFW53453.1, SFW53462.1, SFW33145.1, SFW33152.1, SFW37913.1, SFW37927.1
Signal transduction histidine kinase, dimerisation/phosphoacceptor domain, and OmpR/PhoB-type DNA-binding domain: SFW30433.1, SFW30440.1, SFW34501.1, SFW34513.1, SFW43691.1, SFW43707.1
Mixed, incl. HAMP (Histidine kinases, Adenylyl cyclases, Methyl binding proteins, Phosphatases) domain, and MacB-like periplasmic core domain: SFW21140.1, SFW21151.1, SFW21165.1, SFW21177.1, SFW21192.1, SFW28299.1, SFW28312.1, SFW28324.1, SFW28333.1, SFW35509.1, SFW35523.1, SFW35551.1, SFW35572.1
Mixed, incl. HAMP (Histidine kinases, Adenylyl cyclases, Methyl binding proteins, Phosphatases) domain, and MacB-like periplasmic core domain: SFW28299.1, SFW28312.1, SFW28324.1, SFW28333.1, SFW35509.1, SFW35523.1, SFW35551.1, SFW35572.1
Mixed, incl. tRNA pseudouridine synthesis, and Elongation factor Tu GTP binding domain: rimP, nusA, SFW38234.1, SFW38247.1, infB, truB
Mixed, incl. MacB-like periplasmic core domain, and HAMP (Histidine kinases, Adenylyl cyclases, Methyl binding proteins, Phosphatases) domain: SFW21140.1, SFW21151.1, SFW21165.1, SFW21177.1, SFW21192.1
Mixed, incl. ABC transporter, lipoprotein release, LolD-like, and FtsX-like permease family: SFW24239.1, SFW24256.1, SFW24267.1, SFW24279.1, SFW24290.1, SFW24305.1
Mixed, incl. ABC transporter, lipoprotein release, LolD-like, and Signal transduction histidine kinase, dimerisation/phosphoacceptor domain: SFW13381.1, SFW13395.1, SFW13410.1, SFW13419.1, SFW13436.1
Diguanylate cyclase, and Putative diguanylate phosphodiesterase: SFW49648.1, SFW49710.1, SFW49860.1, SFW50076.1, SFW50363.1, SFW52012.1, SFW10767.1, SFW10830.1, SFW10939.1, SFW11029.1, SFW11329.1, SFW11337.1, SFW12417.1, SFW16634.1, SFW16650.1, SFW19825.1, SFW23651.1, SFW24037.1, SFW24115.1, SFW24171.1, SFW24199.1, SFW24212.1, SFW32759.1, SFW32866.1, SFW32874.1, SFW36545.1, SFW40414.1, SFW40951.1, SFW41352.1, SFW41447.1, SFW42447.1, SFW42458.1, SFW42469.1, SFW42482.1, SFW42493.1, SFW43562.1, SFW43680.1, SFW43805.1, SFW44903.1, SFW45711.1, SFW46145.1, SFW46199.1, SFW47914.1
Putative diguanylate phosphodiesterase, and Diguanylate cyclase: SFW49648.1, SFW49710.1, SFW49860.1, SFW50076.1, SFW50363.1, SFW52012.1, SFW10767.1, SFW10830.1, SFW10939.1, SFW11329.1, SFW11337.1, SFW12417.1, SFW16634.1, SFW23651.1, SFW24037.1, SFW24115.1, SFW24171.1, SFW24199.1, SFW24212.1, SFW32759.1, SFW32866.1, SFW32874.1, SFW36545.1, SFW40414.1, SFW40951.1, SFW41352.1, SFW41447.1, SFW42447.1, SFW42458.1, SFW42469.1, SFW42482.1, SFW42493.1, SFW43562.1, SFW43680.1, SFW43805.1, SFW45711.1, SFW46145.1, SFW46199.1
Putative diguanylate phosphodiesterase, and Diguanylate cyclase: SFW49648.1, SFW49710.1, SFW49860.1, SFW50076.1, SFW52012.1, SFW10767.1, SFW10830.1, SFW10939.1, SFW11329.1, SFW11337.1, SFW16634.1, SFW24037.1, SFW24115.1, SFW24171.1, SFW24199.1, SFW32759.1, SFW32866.1, SFW32874.1, SFW36545.1, SFW40414.1, SFW40951.1, SFW41352.1, SFW41447.1, SFW42447.1, SFW42458.1, SFW42469.1, SFW42482.1, SFW42493.1, SFW43562.1, SFW43680.1, SFW43805.1, SFW45711.1, SFW46145.1
Putative diguanylate phosphodiesterase, and Diguanylate cyclase: SFW49648.1, SFW49710.1, SFW49860.1, SFW50076.1, SFW52012.1, SFW10767.1, SFW10830.1, SFW11329.1, SFW11337.1, SFW16634.1, SFW24115.1, SFW24171.1, SFW24199.1, SFW32759.1, SFW32866.1, SFW32874.1, SFW36545.1, SFW40414.1, SFW42447.1, SFW42458.1, SFW42469.1, SFW42482.1, SFW42493.1, SFW43562.1, SFW43805.1, SFW45711.1, SFW46145.1
Putative diguanylate phosphodiesterase, and Diguanylate cyclase: SFW49648.1, SFW49710.1, SFW49860.1, SFW50076.1, SFW52012.1, SFW10767.1, SFW10830.1, SFW11329.1, SFW11337.1, SFW16634.1, SFW24115.1, SFW32759.1, SFW32866.1, SFW32874.1, SFW36545.1, SFW40414.1, SFW42482.1, SFW43562.1, SFW43805.1, SFW45711.1, SFW46145.1
Putative diguanylate phosphodiesterase, and Motif C-terminal to PAS motifs (likely to contribute to PAS structural domain): SFW49648.1, SFW49860.1, SFW50076.1, SFW52012.1, SFW10767.1, SFW11329.1, SFW11337.1, SFW16634.1, SFW24115.1, SFW32866.1, SFW36545.1, SFW40414.1, SFW42482.1, SFW43562.1, SFW43805.1, SFW46145.1
Putative diguanylate phosphodiesterase, and Motif C-terminal to PAS motifs (likely to contribute to PAS structural domain): SFW49648.1, SFW49860.1, SFW50076.1, SFW52012.1, SFW11329.1, SFW11337.1, SFW24115.1, SFW32866.1, SFW40414.1, SFW42482.1, SFW46145.1
Putative diguanylate phosphodiesterase, and Motif C-terminal to PAS motifs (likely to contribute to PAS structural domain): SFW49648.1, SFW11329.1, SFW11337.1, SFW40414.1, SFW42482.1, SFW46145.1
Mixed, incl. ABC-2 family transporter protein, and Vancomycin resistance: SFW53536.1, SFW53545.1, SFW12346.1, SFW12357.1, SFW12364.1, SFW12374.1
